Organism: Nocardioides soli. Proteins placed by automatic annotation (unreviewed entries).

Sub-pathway: heme O from protoheme
Step 1 of 1: heme o synthase (EC 2.5.1.141). Genes: ctaB (FHU40_004476, A0A7W4W0G9)
  heme b + (2E,6E)-farnesyl diphosphate + H2O = Fe(II)-heme o + diphosphate [RHEA:28070]

Pathway: heme O biosynthesis (porphyrin-containing compound metabolism) in Nocardioides soli.
